One subsystem of AGORA2 Lachnospiraceae nov ERR2221181, a genome-scale metabolic model of Lachnospiraceae nov ERR2221181, version 2.01: 15 reactions and 34 genes.
Reactions are grouped by the subsystem they have in other AGORA2 strains.

1. alcohol dehydrogenase (glycerol), EC 1.1.1.1
   D-Glyceraldehyde + H+ + NADH <-> Glycerol + NAD+  (cytoplasm)
   Genes: ERR2221181.contigs.RAST.CDS.523 or ERR2221181.contigs.RAST.CDS.1625
   MetaNetX MNXR68334

2. Dihydroxyacetone phosphotransferase, EC 2.7.1.121
   glycerone + Phosphoenolpyruvate -> Dihydroxyacetone phosphate + Pyruvate  (cytoplasm)
   Genes: ERR2221181.contigs.RAST.CDS.1477 or ERR2221181.contigs.RAST.CDS.3075 or ERR2221181.contigs.RAST.CDS.1477 or ERR2221181.contigs.RAST.CDS.3075 or ERR2221181.contigs.RAST.CDS.3076 or ERR2221181.contigs.RAST.CDS.1475 or ERR2221181.contigs.RAST.CDS.3077 or ERR2221181.contigs.RAST.CDS.1476
   MetaNetX MNXR1539

3. Methylglyoxal Synthase, EC 4.2.3.3
   Dihydroxyacetone phosphate -> methylglyoxal + phosphate  (cytoplasm)
   Genes: ERR2221181.contigs.RAST.CDS.2609
   Rhea 17940; KEGG R01016; MetaNetX MNXR101551

4. Lactoylglutathione Lyase, EC 4.4.1.5
   Reduced glutathione + methylglyoxal -> (R)-S-lactoylglutathionate(1-)  (cytoplasm)
   Genes: ERR2221181.contigs.RAST.CDS.1383
   Rhea 19072; KEGG R02530; MetaNetX MNXR100355

5. Hydroxyacylglutathione Hydrolase, EC 3.1.2.6
   H2O + (R)-S-lactoylglutathionate(1-) -> Reduced glutathione + H+ + D-lactate  (cytoplasm)
   Genes: ERR2221181.contigs.RAST.CDS.675
   Rhea 25248; KEGG R01736; MetaNetX MNXR100353

6. pyruvate formate lyase, EC 2.3.1.54
   CoA + Pyruvate -> Acetyl-CoA + Formate  (cytoplasm)
   Genes: ERR2221181.contigs.RAST.CDS.1385 or ERR2221181.contigs.RAST.CDS.1731 or ERR2221181.contigs.RAST.CDS.380 or ERR2221181.contigs.RAST.CDS.1819 or ERR2221181.contigs.RAST.CDS.1818 or ERR2221181.contigs.RAST.CDS.379 or ERR2221181.contigs.RAST.CDS.1730
   MetaNetX MNXR4175

7. Acetyl-CoA:carbon-dioxide ligase (ADP-forming), EC 6.4.1.2
   Acetyl-CoA + Carboxybiotin-carboxyl-carrier protein -> Holocarboxylase (biotin covalent bound to Lys residue of apoC) + Malonyl-CoA  (cytoplasm)
   Genes: ERR2221181.contigs.RAST.CDS.603 and (ERR2221181.contigs.RAST.CDS.1319 or ERR2221181.contigs.RAST.CDS.603)
   MetaNetX MNXR48676

8. Pyruvate-flavodoxin oxidoreductase (EC 1.2.7.-), EC 1.2.7.1
   Acetyl-CoA + CO2 + Reduced ferredoxin <-> CoA + Oxidized ferredoxin + H+ + Pyruvate  (cytoplasm)
   Genes: ERR2221181.contigs.RAST.CDS.1374 or ERR2221181.contigs.RAST.CDS.1376 or ERR2221181.contigs.RAST.CDS.1375 or ERR2221181.contigs.RAST.CDS.2683
   MetaNetX MNXR84837

9. phosphotransacetylase, EC 2.3.1.8
   Acetyl-CoA + phosphate <-> Acetyl phosphate + CoA  (cytoplasm)
   Genes: ERR2221181.contigs.RAST.CDS.1457 or ERR2221181.contigs.RAST.CDS.1777
   MetaNetX MNXR4502

10. acetate kinase, EC 2.7.2.1
   Acetate + ATP <-> Acetyl phosphate + ADP  (cytoplasm)
   Genes: ERR2221181.contigs.RAST.CDS.1240
   MetaNetX MNXR390

11. acylphosphatase (2), EC 3.6.1.7
   Acetyl phosphate + H2O -> Acetate + H+ + phosphate  (cytoplasm)
   Genes: ERR2221181.contigs.RAST.CDS.1809
   MetaNetX MNXR461

12. L-Lactate dehydrogenase, irreversible
   2 Ferricytochrome c + L-lactate -> 2 Ferrocytochrome C + 2 H+ + Pyruvate  (cytoplasm)
   Genes: ERR2221181.contigs.RAST.CDS.298 or ERR2221181.contigs.RAST.CDS.1299 or ERR2221181.contigs.RAST.CDS.695 or ERR2221181.contigs.RAST.CDS.1406 or ERR2221181.contigs.RAST.CDS.231

13. L-Lactate dehydrogenase (ubiquinone), EC 1.1.2.3
   L-lactate + Ubiquinone-8 -> Pyruvate + Ubiquinol-8  (cytoplasm)
   Genes: ERR2221181.contigs.RAST.CDS.1299 or ERR2221181.contigs.RAST.CDS.298 or ERR2221181.contigs.RAST.CDS.695 or ERR2221181.contigs.RAST.CDS.1406 or ERR2221181.contigs.RAST.CDS.231
   MetaNetX MNXR55668

14. L-Lactate dehydrogenase (menaquinone), EC 1.1.2.3
   L-lactate + Menaquinone 8 -> Menaquinol 8 + Pyruvate  (cytoplasm)
   Genes: ERR2221181.contigs.RAST.CDS.298 or ERR2221181.contigs.RAST.CDS.1299 or ERR2221181.contigs.RAST.CDS.695 or ERR2221181.contigs.RAST.CDS.1406 or ERR2221181.contigs.RAST.CDS.231
   MetaNetX MNXR69304

15. Malic Enzyme (NADP), EC 1.1.1.40
   L-malate + NADP+ -> CO2 + NADPH + Pyruvate  (cytoplasm)
   Genes: ERR2221181.contigs.RAST.CDS.141
   Rhea 18256; KEGG R00216; MetaNetX MNXR101443

Genes: ERR2221181.contigs.RAST.CDS.603, ERR2221181.contigs.RAST.CDS.1319, ERR2221181.contigs.RAST.CDS.1240, ERR2221181.contigs.RAST.CDS.1809, ERR2221181.contigs.RAST.CDS.523, ERR2221181.contigs.RAST.CDS.1625, ERR2221181.contigs.RAST.CDS.1477, ERR2221181.contigs.RAST.CDS.3075, ERR2221181.contigs.RAST.CDS.3076, ERR2221181.contigs.RAST.CDS.1475, ERR2221181.contigs.RAST.CDS.3077, ERR2221181.contigs.RAST.CDS.1476, ERR2221181.contigs.RAST.CDS.675, ERR2221181.contigs.RAST.CDS.1383, ERR2221181.contigs.RAST.CDS.298, ERR2221181.contigs.RAST.CDS.1299, ERR2221181.contigs.RAST.CDS.695, ERR2221181.contigs.RAST.CDS.1406, ERR2221181.contigs.RAST.CDS.231, ERR2221181.contigs.RAST.CDS.141, ERR2221181.contigs.RAST.CDS.2609, ERR2221181.contigs.RAST.CDS.1385, ERR2221181.contigs.RAST.CDS.1731, ERR2221181.contigs.RAST.CDS.380, ERR2221181.contigs.RAST.CDS.1819, ERR2221181.contigs.RAST.CDS.1818, ERR2221181.contigs.RAST.CDS.379, ERR2221181.contigs.RAST.CDS.1730, ERR2221181.contigs.RAST.CDS.1374, ERR2221181.contigs.RAST.CDS.1376, ERR2221181.contigs.RAST.CDS.1375, ERR2221181.contigs.RAST.CDS.2683, ERR2221181.contigs.RAST.CDS.1457, ERR2221181.contigs.RAST.CDS.1777

Subsystem: Pyruvate metabolism